Betaine biosynthesis via choline pathway in Pochonia chlamydosporia 170

Class: Amine and polyamine biosynthesis. Proteins placed by automatic annotation (unreviewed entries).

Sub-pathway: betaine aldehyde from choline (monooxygenase route)
Step 1 of 1: choline monooxygenase (EC 1.14.15.7). Genes: VFPPC_14826 (A0A179F4S8), VFPPC_10843 (A0A179FJR9)
  choline + 2 reduced [2Fe-2S]-[ferredoxin] + O2 + 2 H(+) = betaine aldehyde hydrate + 2 oxidized [2Fe-2S]-[ferredoxin] + H2O [RHEA:17769]
